Ligand: A0A1D6JQD6
Organism: Zea mays

Receptors in cell-cell communication lists:
1. A0A1D6E610: listed by PlantPhoneDB; from orthologs
2. A0A1D6E615: listed by PlantPhoneDB; from orthologs
3. A0A1D6L824: listed by PlantPhoneDB; from orthologs
4. A0A317YDP4: listed by PlantPhoneDB; from orthologs
5. A0A317YGZ7: listed by PlantPhoneDB; from orthologs
6. A0A3L6EN50: listed by PlantPhoneDB; from orthologs
7. A0A3L6F8V5: listed by PlantPhoneDB; from orthologs
8. A0A3L6FYS1: listed by PlantPhoneDB; from orthologs
9. A0A3L6FZ42: listed by PlantPhoneDB; from orthologs
10. A0A3L6G2Z7: listed by PlantPhoneDB; from orthologs
11. B4F8T7: listed by PlantPhoneDB; from orthologs
12. B6SYA6: listed by PlantPhoneDB; from orthologs
13. C0P4E2: listed by PlantPhoneDB; from orthologs
14. C0PH58: listed by PlantPhoneDB; from orthologs
15. C4J0D3: listed by PlantPhoneDB; from orthologs
16. LOC100191439: listed by PlantPhoneDB; from orthologs
17. LOC100281741: listed by PlantPhoneDB; from orthologs
18. LOC103633057: listed by PlantPhoneDB; from orthologs
19. LOC103646216: listed by PlantPhoneDB; from orthologs
20. WAK17 (Wall-associated receptor kinase 17): listed by PlantPhoneDB; from orthologs